Citrate cycle (TCA cycle) in Leishmania mexicana (strain MHOM/GT/2001/U1103)
Subsystem of Path2Models BMID000000142784, a genome-scale metabolic model of Leishmania mexicana (strain MHOM/GT/2001/U1103). It holds 25 reactions and 30 genes.
The model assigns no subsystems; reactions are grouped by the KEGG pathway of their KEGG reaction, so a group may be only a fragment of its pathway. Arrows are two-way because the pipeline did not curate directions.

1. oxalosuccinate carboxy-lyase (2-oxoglutarate-forming) (MNXR5404_i), EC 1.1.1.41, 1.1.1.42, 4.1.1.-
   H(+) + oxalatosuccinate(3-) <-> CO(2) + 2-oxoglutarate  (intracellular)
   Genes: LMXM_10_0290 or LMXM_32_2550

2. R00621 (MNXR59171_i), EC 1.2.4.2
   2 H(+) + 2-oxoglutarate + Thiamine diphosphate <-> CO(2) + 3-Carboxy-1-hydroxypropyl-ThPP  (intracellular)
   Genes: LMXM_27_0880 or LMXM_36_3470

3. R03316 (MNXR59473_i), EC 1.2.4.2
   [Dihydrolipoyllysine-residue succinyltransferase] S-succinyldihydrolipoyllysine + Thiamine diphosphate <-> 3-Carboxy-1-hydroxypropyl-ThPP + Enzyme N6-(lipoyl)lysine  (intracellular)
   Genes: LMXM_27_0880 or LMXM_36_3470

4. R03270 (MNXR59470_i), EC 1.2.4.1
   H(+) + [Dihydrolipoyllysine-residue acetyltransferase] S-acetyldihydrolipoyllysine + Thiamine diphosphate <-> 2-Hydroxyethyl-ThPP + Enzyme N6-(lipoyl)lysine  (intracellular)
   Genes: LMXM_18_1380 or LMXM_25_1710 or LMXM_08_29_1830 or LMXM_21_0550 or LMXM_30_2640 or LMXM_30_2650 or LMXM_31_3310 or LMXM_36_2660

5. pyruvate:thiamin diphosphate acetaldehydetransferase (decarboxylating) (MNXR59103_i), EC 1.2.4.1, 2.2.1.6, 4.1.1.1
   H(+) + H(+) + pyruvate + Thiamine diphosphate <-> CO(2) + 2-Hydroxyethyl-ThPP  (intracellular)
   Genes: LMXM_18_1380 or LMXM_25_1710 or LMXM_08_29_1830 or LMXM_21_0550 or LMXM_30_2640 or LMXM_30_2650 or LMXM_31_3310 or LMXM_36_2660

6. ATP:oxaloacetate carboxy-lyase (transphosphorylating;phosphoenolpyruvate-forming) (MNXR4383_i), EC 4.1.1.49
   CO(2) + ADP + phosphoenolpyruvate <-> ATP + oxaloacetate  (intracellular)
   Genes: LMXM_27_1805

7. acetyl-CoA:oxaloacetate C-acetyltransferase (thioester-hydrolysing) (MNXR1298_i), EC 2.3.3.1, 2.3.3.3, 4.1.3.7
   H2O + acetyl-CoA(4-) + oxaloacetate <-> H(+) + CoA + citrate  (intracellular)
   Genes: LMXM_18_0670 or LMXM_18_0680

8. citrate hydro-lyase (cis-aconitate-forming) (MNXR443_i), EC 4.2.1.3, 4.2.1.4
   H2O + cis-aconitate(3-) <-> citrate  (intracellular)
   Genes: LMXM_18_0510

9. acetyl-CoA:oxaloacetate C-acetyltransferase [(pro-S)-carboxymethyl-forming, ADP-phosphorylating] (MNXR389_i), EC 2.3.3.8, 4.1.3.6
   CoA + citrate + ATP <-> acetyl-CoA(4-) + oxaloacetate + ADP + phosphate  (intracellular)
   Genes: LMXM_18_0670 or LMXM_18_0680

10. acetyl-CoA:enzyme N6-(dihydrolipoyl)lysine S-acetyltransferase (MNXR15075_i), EC 2.3.1.12
   dihydrolipoylprotein + acetyl-CoA(4-) <-> CoA + [Dihydrolipoyllysine-residue acetyltransferase] S-acetyldihydrolipoyllysine  (intracellular)
   Genes: LMXM_21_0550 or LMXM_36_2660 or LMXM_08_29_1830 or LMXM_18_1380 or LMXM_25_1710 or LMXM_30_2640 or LMXM_30_2650 or LMXM_31_3310

11. pyruvate:ferredoxin 2-oxidoreductase (CoA-acetylating) (MNXR56605_i), EC 1.2.7.-, 1.2.7.1
   H(+) + CO(2) + reduced ferredoxin + acetyl-CoA(4-) <-> CoA + oxidized ferredoxin + pyruvate  (intracellular)
   Genes: LMXM_08_29_1830 or LMXM_18_1380 or LMXM_21_0550 or LMXM_25_1710 or LMXM_30_2640 or LMXM_30_2650 or LMXM_31_3310 or LMXM_36_2660

12. 2-oxoglutarate:ferredoxin oxidoreductase (decarboxylating) (MNXR3972_i), EC 1.2.7.3
   2 H(+) + CO(2) + 2 reduced ferredoxin + succinyl-CoA(5-) <-> CoA + 2 oxidized ferredoxin + 2-oxoglutarate  (intracellular)
   Genes: LMXM_08_29_1830 or LMXM_27_0880 or LMXM_28_2420 or LMXM_30_2640 or LMXM_30_2650 or LMXM_31_3310 or LMXM_36_3470

13. Isocitrate:NAD+ oxidoreductase (decarboxylating) (MNXR31728_i), EC 1.1.1.286, 1.1.1.41
   NAD(+) + isocitrate(3-) <-> NADH(2-) + CO(2) + 2-oxoglutarate  (intracellular)
   Genes: LMXM_10_0290 or LMXM_32_2550

14. GTP:oxaloacetate carboxy-lyase (adding GTP;phosphoenolpyruvate-forming) (MNXR55831_i), EC 4.1.1.32
   H(+) + oxaloacetate + GTP <-> CO(2) + GDP(2-) + phosphoenolpyruvate  (intracellular)
   Genes: LMXM_27_1805

15. ITP:oxaloacetate carboxy-lyase (adding ITP; phosphoenolpyruvate-forming) (MNXR57656_i), EC 4.1.1.32, 4.1.1.49
   H(+) + CO(2) + phosphoenolpyruvate + IDP <-> ITP(3-) + oxaloacetate  (intracellular)
   Genes: LMXM_27_1805

16. Succinate:CoA ligase (IDP-forming) (MNXR59181_i), EC 6.2.1.4
   H(+) + phosphate + IDP + succinyl-CoA(5-) <-> CoA + succinate(2-) + ITP(3-)  (intracellular)
   Genes: LMXM_25_2130 or LMXM_25_2140 or LMXM_36_2950

17. Succinate:CoA ligase (ADP-forming) (MNXR4958_i), EC 6.2.1.4, 6.2.1.5
   ADP + phosphate + succinyl-CoA(5-) <-> CoA + succinate(2-) + ATP  (intracellular)
   Genes: LMXM_25_2130 or LMXM_25_2140 or LMXM_36_2950

18. Succinate:CoA ligase (GDP-forming) (MNXR55927_i), EC 6.2.1.4
   H(+) + CoA + succinate(2-) + GTP <-> GDP(2-) + phosphate + succinyl-CoA(5-)  (intracellular)
   Genes: LMXM_25_2130 or LMXM_25_2140 or LMXM_36_2950

19. succinyl-CoA:enzyme N6-(dihydrolipoyl)lysine S-succinyltransferase (MNXR15076_i), EC 2.3.1.61
   dihydrolipoylprotein + succinyl-CoA(5-) <-> CoA + [Dihydrolipoyllysine-residue succinyltransferase] S-succinyldihydrolipoyllysine  (intracellular)
   Genes: LMXM_28_2420 or LMXM_08_29_1830 or LMXM_27_0880 or LMXM_30_2640 or LMXM_30_2650 or LMXM_31_3310 or LMXM_36_3470

20. Succinate:ubiquinone oxidoreductase (MNXR35686_i), EC 1.3.5.1
   succinate(2-) + Ubiquinone <-> Ubiquinol + fumarate(2-)  (intracellular)
   Genes: LMXM_24_1630

21. (S)-malate hydro-lyase (fumarate-forming) (MNXR2338_i), EC 4.2.1.2
   H2O + fumarate(2-) <-> (S)-malate  (intracellular)
   Genes: LMXM_24_0320

22. (S)-malate:NAD+ oxidoreductase (MNXR3464_i), EC 1.1.1.299, 1.1.1.37, 1.1.1.38
   H(+) + NADH(2-) + oxaloacetate <-> NAD(+) + (S)-malate  (intracellular)
   Genes: LMXM_19_0710 or LMXM_33_0130 or LMXM_33_0140 or LMXM_33_0150 or LMXM_33_0160

23. enzyme N6-(dihydrolipoyl)lysine:NAD+ oxidoreductase (MNXR60456_i), EC 1.8.1.4
   H(+) + NADH(2-) + Enzyme N6-(lipoyl)lysine <-> dihydrolipoylprotein + NAD(+)  (intracellular)
   Genes: LMXM_08_29_1830 or LMXM_30_2640 or LMXM_30_2650 or LMXM_31_3310 or LMXM_27_0880 or LMXM_28_2420 or LMXM_36_3470 or LMXM_05_0180 or LMXM_21_1430 or LMXM_34_0050 or LMXM_18_1380 or LMXM_21_0550 or LMXM_25_1710 or LMXM_36_2660

24. Isocitrate:NADP+ oxidoreductase (MNXR35657_i), EC 1.1.1.42
   H(+) + oxalatosuccinate(3-) + NADPH <-> NADP(+) + isocitrate(3-)  (intracellular)
   Genes: LMXM_10_0290 or LMXM_32_2550

25. isocitrate hydro-lyase (cis-aconitate-forming) (MNXR30609_i), EC 4.2.1.3
   H2O + cis-aconitate(3-) <-> isocitrate(3-)  (intracellular)
   Genes: LMXM_18_0510